Organism: Cardamine hirsuta
Source: MapMan bin assignment (PLAZA 5.0)

Genes assigned to this bin (1):
- CARHR242350

MapMan bin: RNA processing > RNA modification > N6-threonylcarbamoylation > KEOPS/EKC threonylcarbamoyl-AMP synthase complex > component CGI121
Identifier: 16.5.2.2.3
Parent bin: RNA processing > RNA modification > N6-threonylcarbamoylation > KEOPS/EKC threonylcarbamoyl-AMP synthase complex
